Organism: Bifidobacterium merycicum. Proteins placed by automatic annotation (unreviewed entries).

Sub-pathway: ppGpp from GTP
Step 1 of 2: GTP diphosphokinase (EC 2.7.6.5). Genes: BMERY_0192 (A0A087BIB9)
  GTP + ATP = guanosine 3'-diphosphate 5'-triphosphate + AMP [RHEA:22088]

Pathway: ppGpp biosynthesis (purine metabolism) in Bifidobacterium merycicum.
